One subsystem of EMBL GEMs Paucisalibacillus globulus DSM 18846, a genome-scale metabolic model of Paucisalibacillus globulus DSM 18846: 10 reactions and 16 genes.
The model file names no subsystems; reactions are grouped by the subsystem or pathway that their identifiers have in BiGG, VMH, KEGG or MetaCyc, so a group may be only a fragment of its pathway.

reaction | equation | compartment | EC | gene rule | PMID
Glycerol-3-phosphate dehydrogenase (ubiquinone-8) | Glycerol 3-phosphate + Ubiquinone-8 → Dihydroxyacetone phosphate + Ubiquinol-8 | cytosol | - | WP_026907151.1 | -
Glycerol-3-phosphate dehydrogenase (demethylmenaquinone-8) | 2-Demethylmenaquinone 8 + Glycerol 3-phosphate → 2-Demethylmenaquinol 8 + Dihydroxyacetone phosphate | cytosol | 1.1.99.5 | WP_026907151.1 | -
Glucose dehydrogenase (ubiquinone-8 as acceptor) (periplasm) | Ubiquinone-8 [cytosol] + D-Glucose [periplasm] + H2O [periplasm] → Ubiquinol-8 [cytosol] + D-Gluconate [periplasm] + H+ [periplasm] | several | - | WP_026908794.1 | -
NADPH Quinone Reductase (Ubiquinone-8) | H+ + NADPH + Ubiquinone-8 → NADP+ + Ubiquinol-8 | cytosol | - | WP_026906716.1 | -
NAD transhydrogenase | NAD+ + NADPH → NADH + NADP+ | cytosol | 1.6.1.3 | WP_026907530.1 | -
Nitrate reductase (Ubiquinol-8) | 2 H+ [cytosol] + Nitrate [cytosol] + Ubiquinol-8 [cytosol] → H2O [cytosol] + Nitrite [cytosol] + Ubiquinone-8 [cytosol] + 2 H+ [extracellular space] | several | - | WP_026907368.1 and WP_026907369.1 and WP_026907370.1 and WP_026907371.1 | -
QRr | H+ + NADPH + Ubiquinone → NADP+ + Ubiquinol | cytosol | - | WP_026909062.1 | -
Thioredoxin reductase (NADPH) | H+ + NADPH + Oxidized thioredoxin → NADP+ + Reduced thioredoxin | cytosol | 1.8.1.9 | WP_026906578.1 or WP_026906998.1 or WP_026907358.1 or WP_026907533.1 or WP_026908344.1 or WP_026908595.1 or WP_026909010.1 | -
Glycerol-3-phosphate dehydrogenase (menaquinone-8) | Glycerol 3-phosphate + Menaquinone 8 → Dihydroxyacetone phosphate + Menaquinol 8 | cytosol | - | WP_026907151.1 | -
Nitrate reductase (Menaquinol-8) | 2 H+ [cytosol] + Menaquinol 8 [cytosol] + Nitrate [cytosol] → H2O [cytosol] + Menaquinone 8 [cytosol] + Nitrite [cytosol] + 2 H+ [extracellular space] | several | - | WP_026907368.1 and WP_026907369.1 and WP_026907370.1 and WP_026907371.1 | -

Subsystem: Oxidative Phosphorylation